Thiamine diphosphate biosynthesis in Marinobacter lutaoensis

Class: Cofactor biosynthesis. Proteins placed by automatic annotation (unreviewed entries).

Sub-pathway: thiamine phosphate from 4-amino-2-methyl-5-diphosphomethylpyrimidine and 4-methyl-5-(2-phosphoethyl)-thiazole
Step 1 of 1: thiamine phosphate synthase (EC 2.5.1.3). Genes: thiE (BTO32_16435, A0A1V2DPP8)
  2-(2-carboxy-4-methylthiazol-5-yl)ethyl phosphate + 4-amino-2-methyl-5-(diphosphooxymethyl)pyrimidine + 2 H(+) = thiamine phosphate + CO2 + diphosphate [RHEA:47848]
  2-[(2R,5Z)-2-carboxy-4-methylthiazol-5(2H)-ylidene]ethyl phosphate + 4-amino-2-methyl-5-(diphosphooxymethyl)pyrimidine + 2 H(+) = thiamine phosphate + CO2 + diphosphate [RHEA:47844]
  4-methyl-5-(2-phosphooxyethyl)-thiazole + 4-amino-2-methyl-5-(diphosphooxymethyl)pyrimidine + H(+) = thiamine phosphate + diphosphate [RHEA:22328]

Sub-pathway: thiamine diphosphate from thiamine phosphate
Step 1 of 1: thiamine-phosphate kinase (EC 2.7.4.16). Genes: thiL (BTO32_04480, A0A1V2DW43)
  thiamine phosphate + ATP = thiamine diphosphate + ADP [RHEA:15913]

Not placed at a step:
Member: tRNA uracil 4-sulfurtransferase (EC 2.8.1.4). Genes: thiI (BTO32_12970, A0A1V2DSA2)
  [ThiI sulfur-carrier protein]-S-sulfanyl-L-cysteine + a uridine in tRNA + 2 reduced [2Fe-2S]-[ferredoxin] + ATP + H(+) = [ThiI sulfur-carrier protein]-L-cysteine + a 4-thiouridine in tRNA + 2 oxidized [2Fe-2S]-[ferredoxin] + AMP + diphosphate [RHEA:24176]
  [ThiS sulfur-carrier protein]-C-terminal Gly-Gly-AMP + S-sulfanyl-L-cysteinyl-[cysteine desulfurase] + AH2 = [ThiS sulfur-carrier protein]-C-terminal-Gly-aminoethanethioate + L-cysteinyl-[cysteine desulfurase] + A + AMP + 2 H(+) [RHEA:43340]
Member: phosphomethylpyrimidine synthase (EC 4.1.99.17). Genes: thiC (BTO32_04275, A0A1V2DW04)
  5-amino-1-(5-phospho-beta-D-ribosyl)imidazole + S-adenosyl-L-methionine = 4-amino-2-methyl-5-(phosphooxymethyl)pyrimidine + CO + 5'-deoxyadenosine + formate + L-methionine + 3 H(+) [RHEA:24840]
Member: thiazole synthase (EC 2.8.1.10). Genes: thiG (BTO32_12295, A0A1V2DS43)
  [ThiS sulfur-carrier protein]-C-terminal-Gly-aminoethanethioate + 2-iminoacetate + 1-deoxy-D-xylulose 5-phosphate = [ThiS sulfur-carrier protein]-C-terminal Gly-Gly + 2-[(2R,5Z)-2-carboxy-4-methylthiazol-5(2H)-ylidene]ethyl phosphate + 2 H2O + H(+) [RHEA:26297]
Other members. Genes: BTO32_16440 (A0A1V2DPQ8)
